Ectoine biosynthesis in Saccoglossus kowalevskii

Class: Amine and polyamine biosynthesis. Proteins placed by automatic annotation (unreviewed entries).

Sub-pathway: L-ectoine from L-aspartate 4-semialdehyde
Step 3 of 3: ectoine synthase (EC 4.2.1.108). Genes: A0A0U2SR52, A0A0U2STF1
  (2S)-4-acetamido-2-aminobutanoate = L-ectoine + H2O [RHEA:17281]
